Organism: Homo sapiens
Evidence: text mining, prediction, high-throughput screens or automatic expansion of pathway diagrams; not curated as such by hand

Text-mined or predicted regulation:
Transcription factors without a cited paper, each regulates transcription of [this gene product]: E2F1, NRF1 [ENCODE-proximal]; E2F4 [PAZAR, DoRothEA confidence D]

Target: MTG1
Identifier: Q9BT17
Protein name: Mitochondrial ribosome-associated GTPase 1